Pathway: Ribosome biogenesis in eukaryotes - Brevibacterium linens BS258
KEGG pathway bly03008
Organism: Brevibacterium linens BS258 (Prokaryotes > Bacteria > Actinomycetota > Brevibacterium)
Projected from a reference pathway through KEGG orthologs, so not all of it need apply to this organism.
Class: Genetic Information Processing > Translation

Ribosomes are the cellular factories responsible for making proteins. In eukaryotes, ribosome biogenesis involves the production and correct assembly of four rRNAs and about 80 ribosomal proteins. It requires hundreds of factors not present in the mature particle. In the absence of these proteins, ribosome biogenesis is stalled and cell growth is terminated even under optimal growth conditions. The primary pre-rRNA transcript is assembled into the 90S pre-ribosome, which contains both 40S and 60S assembly factors. Within this complex, the pre-rRNA is cleaved. pre-60S ribosomes are subjected to several sequential processing steps in the nucleoplasm involving numerous assembly intermediates before it is exported to the cytoplasm and matured into the 60S ribosomal subunit. The pre-40S ribosome is matured to the small ribosomal subunit in the cytoplasm by cleavage.

## Genes
  A2T55_11945: ribonuclease III [K03685; EC 3.1.26.3]
  A2T55_12440: oligoribonuclease [K13288; EC 3.1.-.-]
